5-aminoimidazole ribonucleotide biosynthesis II

Organism: Zea mays Il14H
Source: MaizeGDB_E2P2_Il14H E2P2 pathway table (computationally predicted pathway/genome database)

Reactions in order:
1. 5-phospho-α-D-ribose 1-diphosphate + L-glutamine + H2O => 5-phospho-β-D-ribosylamine + diphosphate + L-glutamate (EC 2.4.2.14; PRPPAMIDOTRANS-RXN)
   enzyme: amidophosphoribosyltransferase, encoded by Zm00028ab109920, Zm00028ab149610, Zm00028ab297040, Zm00028ab357920, Zm00028ab398970, Zm00028ab398980, Zm00028ab419830
2. 5-phospho-β-D-ribosylamine + ATP + glycine => H+ + ADP + phosphate + N1-(5-phospho-β-D-ribosyl)glycinamide (EC 6.3.4.13; GLYRIBONUCSYN-RXN)
   enzyme: phosphoribosylamine--glycine ligase, encoded by Zm00028ab302120, Zm00028ab351300
3. N1-(5-phospho-β-D-ribosyl)glycinamide + formate + ATP => H+ + N2-formyl-N1-(5-phospho-β-D-ribosyl)glycinamide + ADP + phosphate (EC 6.3.1.21; GARTRANSFORMYL2-RXN)
   no enzyme is linked to this step in the database
4. ATP + N2-formyl-N1-(5-phospho-β-D-ribosyl)glycinamide + L-glutamine + H2O => H+ + L-glutamate + ADP + phosphate + 2-(formamido)-N1-(5-phospho-β-D-ribosyl)acetamidine (EC 6.3.5.3; FGAMSYN-RXN)
   enzyme: phosphoribosylformylglycinamidine synthase, encoded by Zm00028ab055760, Zm00028ab068610
5. ATP + 2-(formamido)-N1-(5-phospho-β-D-ribosyl)acetamidine => H+ + ADP + phosphate + 5-amino-1-(5-phospho-β-D-ribosyl)imidazole (EC 6.3.3.1; AIRS-RXN)
   enzyme: phosphoribosylformylglycinamidine cyclo-ligase, encoded by Zm00028ab117640, Zm00028ab205940, Zm00028ab291960, Zm00028ab359400

Genes (15): Zm00028ab109920, Zm00028ab149610, Zm00028ab297040, Zm00028ab357920, Zm00028ab398970, Zm00028ab398980, Zm00028ab419830, Zm00028ab302120, Zm00028ab351300, Zm00028ab055760, Zm00028ab068610, Zm00028ab117640, Zm00028ab205940, Zm00028ab291960, Zm00028ab359400

Identifier: PWY-6122
Pathway class: 5-Aminoimidazole Ribonucleotide Biosynthesis
Evidence in the reference record: experimental
